L-threonine biosynthesis in Thermacetogenium phaeum DSM 12270

Class: Amino-acid biosynthesis. Proteins placed by automatic annotation (unreviewed entries).

Sub-pathway: L-threonine from L-aspartate
Step 1 of 5: aspartate kinase (EC 2.7.2.4). Genes: lysC (Tph_c15530, K4LFW8)
  L-aspartate + ATP = 4-phospho-L-aspartate + ADP [RHEA:23776]
Step 2 of 5: aspartate-semialdehyde dehydrogenase (EC 1.2.1.11). Genes: asdB (Tph_c11450, K4LH31)
  L-aspartate 4-semialdehyde + phosphate + NADP(+) = 4-phospho-L-aspartate + NADPH + H(+) [RHEA:24284]
Step 3 of 5: homoserine dehydrogenase (EC 1.1.1.3). Genes: hom (Tph_c15560, K4LFG1)
  L-homoserine + NADP(+) = L-aspartate 4-semialdehyde + NADPH + H(+) [RHEA:15761]
Step 4 of 5: homoserine kinase (EC 2.7.1.39). Genes: thrB (Tph_c15540, K4LUR0)
  L-homoserine + ATP = O-phospho-L-homoserine + ADP + H(+) [RHEA:13985]
Step 5 of 5: threonine synthase (EC 4.2.3.1). Genes: thrC1 (Tph_c15550, K4LIG6), thrC2 (Tph_c27010, K4LIQ5)
  O-phospho-L-homoserine + H2O = L-threonine + phosphate [RHEA:10840]
